Organism: Rattus norvegicus (translated from human by orthology)

Regulation collected from pathway and interaction resources:
- A0A0G2JSI8 regulates transcription of [this gene product] [HTRIdb; PMID 20610535]

Target: A6I6M0
Identifier: A6I6M0